# ATP-dependent chromatin remodeling - Sugiyamaella lignohabitans
KEGG pathway slb03082
Organism: Sugiyamaella lignohabitans (Eukaryotes > Fungi > Ascomycetes > Dipodascomycetes)
The steps and any description are KEGG's general ones. This genome's genes are matched to them by orthology.
Class: Genetic Information Processing > Chromosome

Genes
* ISW2 (AWJ20_1721): Isw2p [K11654; EC 5.6.2.-]
* ISW2 (AWJ20_4958): Isw2p [K11654; EC 5.6.2.-]
* HAT2 (AWJ20_1748): Hat2p [K10752]
* HAT2 (AWJ20_4298): Hat2p [K10752]
* HAT2 (AWJ20_4598): Hat2p [K10752]
* RPD3 (AWJ20_5009): histone deacetylase RPD3 [K06067; EC 3.5.1.98]
* SNF5 (AWJ20_3982): Snf5p [K11648]
* SNF12 (AWJ20_641): Snf12p [K11650]
* INO80 (AWJ20_178): chromatin-remodeling ATPase INO80 [K11665; EC 5.6.2.-]
* IES6 (AWJ20_256): Ies6p [K11667]
* RVB1 (AWJ20_4401): RuvB family ATP-dependent DNA helicase pontin [K04499; EC 5.6.2.4]
* RVB2 (AWJ20_4986): RuvB family ATP-dependent DNA helicase reptin [K11338; EC 5.6.2.3]
* ARP5 (AWJ20_4723): Arp5p [K11672]
* ARP8 (AWJ20_964): Arp8p [K11673]
* IES1 (AWJ20_2367): Ies1p [K11675]
* IES2 (AWJ20_3217): Ies2p [K11676]
* TAF14 (AWJ20_3617): TATA-binding protein-associated factor TAF14 [K03140]
* ARP4 (AWJ20_2257): Arp4p [K11400]
* ACT1 (AWJ20_3865): actin [K11400]
* SWR1 (AWJ20_1969): chromatin-remodeling protein SWR1 [K11661; EC 5.6.2.-]
* SWC4 (AWJ20_205): Swc4p [K11324]
* VPS72 (AWJ20_1753): putative vacuolar protein sorting protein [K11664]
* HTZ1 (AWJ20_1585): histone H2AZ [K11251]
* HTA2 (AWJ20_910): histone H2A [K11251]
* ARP6 (AWJ20_1983): Arp6p [K11662]
* AWJ20_3578: hypothetical protein [K11663]
* TRA1 (AWJ20_2425): histone acetyltransferase TRA1 [K08874]
* TRA1 (AWJ20_2426): histone acetyltransferase TRA1 [K08874]
* EAF3 (AWJ20_203): Eaf3p [K11339]
* EPL1 (AWJ20_194): Epl1p [K11322]
* ESA1 (AWJ20_3913): NuA4 histone acetyltransferase complex catalytic subunit ESA1 [K11304; EC 2.3.1.48]
